MapMan bin: Cell cycle organisation > DNA replication > telomere replication > telomere integrity maintenance complex > component CTC1
Species: Eucalyptus grandis
Database: MapMan bin assignment (PLAZA 5.0)
Identifier: 13.2.5.2.3
Parent bin: Cell cycle organisation > DNA replication > telomere replication > telomere integrity maintenance complex

Genes assigned to this bin (1):
- LOC104449349 (CST complex subunit CTC1)
